Glycine biosynthesis in Bifidobacterium subtile

Class: Amino-acid biosynthesis. Proteins placed by automatic annotation (unreviewed entries).

Sub-pathway: glycine from L-serine
Step 1 of 1: glycine hydroxymethyltransferase (EC 2.1.2.1). Genes: glyA (BISU_0616, A0A087EA07)
  (6R)-5,10-methylene-5,6,7,8-tetrahydrofolate + glycine + H2O = (6S)-5,6,7,8-tetrahydrofolate + L-serine [RHEA:15481]
